# Fatty acid degradation - Lacticaseibacillus paracasei BL23
KEGG pathway lcb00071
Organism: Lacticaseibacillus paracasei BL23 (Prokaryotes > Bacteria > Bacilli > Lacticaseibacillus)
Derived from the reference map by orthology, which does not show that the pathway is active here.
Class: Metabolism > Lipid metabolism

Reactions
* 3-Oxohexanoyl-CoA <=> Butanoyl-CoA + Acetyl-CoA. Acetyl-CoA + Butanoyl-CoA <=> CoA + 3-Oxohexanoyl-CoA (R01177, EC 2.3.1.9). Catalysed by acetyl-CoA C-acetyltransferase: thlA (LCABL_20050).
* Acetoacetyl-CoA <=> Acetyl-CoA. 2 Acetyl-CoA <=> CoA + Acetoacetyl-CoA (R00238, EC 2.3.1.9). Catalysed by acetyl-CoA C-acetyltransferase: thlA.
* Primary alcohol <=> Aldehyde. Primary alcohol + NAD+ <=> Aldehyde + NADH + H+ (R00623, EC 1.1.1.1). Catalysed by acetaldehyde dehydrogenase / alcohol dehydrogenase: adhE (LCABL_08380).
